A KEGG organism pathway
Organism: Rhodococcus aetherivorans (Prokaryotes > Bacteria > Actinomycetota > Rhodococcus)
The steps and any description are KEGG's general ones. This genome's genes are matched to them by orthology.

Reactions
* (6Z,9Z,12Z,15Z,18Z,21Z)-Tetracosahexaenoyl-CoA => (2E,6Z,9Z,12Z,15Z,18Z,21Z)-Tetracosaheptaenoyl-CoA. (6Z,9Z,12Z,15Z,18Z,21Z)-Tetracosahexaenoyl-CoA + Oxygen <=> (2E,6Z,9Z,12Z,15Z,18Z,21Z)-Tetracosaheptaenoyl-CoA + Hydrogen peroxide (R07934, EC 1.3.3.6). Catalysed by acyl-CoA oxidase: AAT18_19235.
* (6Z,9Z,12Z,15Z,18Z)-Tetracosapentaenoyl-CoA => (2E,6Z,9Z,12Z,15Z,18Z)-Tetracosahexaenoyl-CoA. (6Z,9Z,12Z,15Z,18Z)-Tetracosapentaenoyl-CoA + Oxygen <=> (2E,6Z,9Z,12Z,15Z,18Z)-Tetracosahexaenoyl-CoA + Hydrogen peroxide (R07950, EC 1.3.3.6). Catalysed by acyl-CoA oxidase: AAT18_19235.
* Palmitoyl-CoA => Hexadecanoic acid. Palmitoyl-CoA + H2O <=> CoA + Hexadecanoic acid (R01274, EC 3.1.2.20). Catalysed by acyl-CoA thioesterase II: AAT18_02115, AAT18_02205, AAT18_04445, AAT18_12475, AAT18_14825.
* Octadecanoyl-[acyl-carrier protein] => Oleoyl-[acyl-carrier protein]. Octadecanoyl-[acyl-carrier protein] + 2 Reduced ferredoxin + Oxygen + 2 H+ <=> Oleoyl-[acyl-carrier protein] + 2 Oxidized ferredoxin + 2 H2O (R03370, EC 1.14.19.2). Catalysed by acyl-[acyl-carrier protein] desaturase: AAT18_05330, AAT18_06665.
* Links Stearoyl-CoA and Oleoyl-CoA. Stearoyl-CoA + NADPH + H+ + Oxygen <=> Oleoyl-CoA + NADP+ + 2 H2O (R12048, EC 1.14.19.-). Catalysed by NADPH-dependent stearoyl-CoA 9-desaturase: AAT18_03135, AAT18_10580, AAT18_17115, AAT18_17120, AAT18_19850, AAT18_21185, AAT18_25470, AAT18_26380; stearoyl-CoA 9-desaturase NADPH oxidoreductase: AAT18_10575, AAT18_17125, AAT18_19855.

The pathway described above: Biosynthesis of unsaturated fatty acids - Rhodococcus aetherivorans
KEGG pathway rav01040
Class: Metabolism > Lipid metabolism
